A KEGG organism pathway
Organism: Natrinema pellirubrum (Prokaryotes > Archaea > Methanobacteriota > Natrinema)
The steps and any description are KEGG's general ones. This genome's genes are matched to them by orthology.

[Reactions]
* L-Tyrosine <=> 3-(4-Hydroxyphenyl)pyruvate. L-Tyrosine + 2-Oxoglutarate <=> 3-(4-Hydroxyphenyl)pyruvate + L-Glutamate (R00734, EC 2.6.1.1, 2.6.1.9). Catalysed by aspartate aminotransferase: Natpe_2101, Natpe_3050; histidinol-phosphate aminotransferase: Natpe_2228.
* Prephenate => 3-(4-Hydroxyphenyl)pyruvate. Prephenate + NAD+ <=> 3-(4-Hydroxyphenyl)pyruvate + CO2 + NADH + H+ (R01728, EC 1.3.1.12). Catalysed by prephenate dehydrogenase: Natpe_3018.

Name of this pathway: Novobiocin biosynthesis - Natrinema pellirubrum
KEGG pathway npe00401
Class: Metabolism > Biosynthesis of other secondary metabolites
